Sulfur metabolism in unclassified Ruminococcus (metagenomic species pangenome msp_0322)
Subsystem of Gut microbiome atlas model msp_0322, a genome-scale metabolic model of unclassified Ruminococcus (metagenomic species pangenome msp_0322). It holds 4 reactions.
The model file names no subsystems; reactions are grouped by the subsystem or pathway that their identifiers have in BiGG, VMH, KEGG or MetaCyc, so a group may be only a fragment of its pathway.

- H2O + 3-phosphoadenylylsulfate => Phosphate + H+ + APS in the cytosol. 3'-Phospho-5'-adenylyl sulfate 3'(2')-phosphohydrolase (EC 3.1.3.7), no gene assigned.
- H2O + O2 + S => H+ + Sulfite in the cytosol. Sulfur:oxygen oxidoreductase (EC 1.13.11.18), no gene assigned.
- H2O + O2 + Sulfite => H2O2 + Sulfate + H+ in the cytosol. Sulfite:oxygen oxidoreductase (EC 1.8.3.1), no gene assigned.
- Sulfite + Thiocyanate => HCN + H2S2O3 in the cytosol. thiosulfate:cyanide sulfurtranserase (EC 2.8.1.1), no gene assigned.